Phenylalanine biosynthesis I

Organism: Daucus carota
Source: Plant Reactome R-DCA-1119389; GO: obsolete L-phenylalanine biosynthetic process from chorismate via phenylpyruvate (GO:0033585)

Inferred computationally, by protein orthology, from the curated rice pathway; names of forms and residue numbers follow that pathway's proteins.

Parent pathway: Amino acid biosynthesis

Steps in order:

(1) chorismate mutase
Equation: CRSM [plastid stroma] -> prephenate [cytosol]
Enzyme or catalyst: chorismate mutase [cytosol], chorismate mutase activity (EC 5.4.99.5)
Where:
  CRSM = chorismic acid
  prephenate = prephenic acid
  chorismate mutase = any of LOC108224600, Homologues of chorismate mutase (LOC_OS01G55870.1)
  Homologues of chorismate mutase (LOC_OS01G55870.1) = any of LOC108196652, LOC108210290
Leads to: step 2

(2) prephenate dehydratase
Equation: prephenate -> phenylpyruvate + H2O + CO2
Takes place in: cytosol
Enzyme or catalyst: LOC108206009, prephenate dehydratase activity (EC 4.2.1.51)
Where:
  phenylpyruvate = keto-phenylpyruvic acid
Leads to: step 3

(3) aromatic amino acid transferase
Equation: phenylpyruvate + L-Glu -> L-Phe + 2OG
Takes place in: cytosol
Enzyme or catalyst: Homologues of aminotransferase / tyrosine transaminase, aromatic-amino-acid:2-oxoglutarate transaminase activity (EC 2.6.1.57)
Where:
  L-Glu = L-glutamate(1-)
  L-Phe = L-phenylalanine zwitterion
  2OG = 2-oxoglutarate(2-)
  Homologues of aminotransferase / tyrosine transaminase = any of LOC108205473, LOC108216623, LOC108224339, LOC108224044
Leads on, in another pathway, to: Conversion of cytosolic phenylpyruvate into phenylacetaldehyde (in Phenylalanine degradation III); Phenylalanine ammonia-lyase (in Phenylpropanoid biosynthesis, initial reactions)

Members (8): LOC108196652, LOC108205473, LOC108206009, LOC108210290, LOC108216623, LOC108224044, LOC108224339, LOC108224600